EMBL GEMs Clostridium ultunense DSM 10521: Lipids
Organism: Clostridium ultunense DSM 10521
4 reactions and 1 gene.
The model file names no subsystems; reactions are grouped by the subsystem or pathway that their identifiers have in BiGG, VMH, KEGG or MetaCyc, so a group may be only a fragment of its pathway.

reaction | equation | compartment | EC | gene rule | PMID
ACACT5r_1: Acetyl CoA C acyltransferase  decanoyl CoA | Acetyl-CoA + Decanoyl CoA ⇌ 3-Oxododecanoyl-CoA + CoA | cytosol | 2.3.1.16 | - | -
ACACT6r_1: Acetyl CoA C acyltransferase  dodecanoyl CoA | Acetyl-CoA + Dodecanoyl CoA n C120CoA ⇌ 3-Oxotetradecanoyl-CoA + CoA | cytosol | - | - | -
ACOAD4_1: Acyl CoA dehydrogenase  decanoyl CoA | NAD+ + Decanoyl CoA ⇌ Trans-Dec-2-enoyl-CoA + H+ + NADH | cytosol | 1.1.1, 1.3.99.3 | CUL_RS0106410 [WP_005584474_1] | -
ACOAD5_1: Acyl CoA dehydrogenase  dodecanoyl CoA | NAD+ + Dodecanoyl CoA n C120CoA ⇌ H+ + NADH + Trans Dodec 2 enoyl CoA | cytosol | - | CUL_RS0106410 [WP_005584474_1] | -